# Cytoskeleton organisation > microtubular network > microtubule Tubulin heterodimer formation > gamma-Tubulin Ring Complex (gamma-TuRC)

Organism: Musa acuminata
Source: MapMan bin assignment (PLAZA 5.0)

Cytoskeleton organisation > microtubular network > microtubule Tubulin heterodimer formation > gamma-Tubulin Ring Complex (gamma-TuRC) > gamma tubulin component TUG1 (1):
Ma01_g08240

Cytoskeleton organisation > microtubular network > microtubule Tubulin heterodimer formation > gamma-Tubulin Ring Complex (gamma-TuRC) > component GCP2 (1):
Ma05_g26620

Cytoskeleton organisation > microtubular network > microtubule Tubulin heterodimer formation > gamma-Tubulin Ring Complex (gamma-TuRC) > component GCP3 (2):
Ma08_g23470, Ma10_g01170

Cytoskeleton organisation > microtubular network > microtubule Tubulin heterodimer formation > gamma-Tubulin Ring Complex (gamma-TuRC) > component GCP4 (1):
Ma09_g31550

Cytoskeleton organisation > microtubular network > microtubule Tubulin heterodimer formation > gamma-Tubulin Ring Complex (gamma-TuRC) > component GCP5 (1):
Ma04_g26410

Cytoskeleton organisation > microtubular network > microtubule Tubulin heterodimer formation > gamma-Tubulin Ring Complex (gamma-TuRC) > component GCP6 (1):
Ma10_g09560

Cytoskeleton organisation > microtubular network > microtubule Tubulin heterodimer formation > gamma-Tubulin Ring Complex (gamma-TuRC) > regulatory component GCP-WD/NEDD1 (1):
Ma10_g26450

Identifier: 20.1.2.1
Parent bin: Cytoskeleton organisation > microtubular network > microtubule Tubulin heterodimer formation
Child terms with annotated genes: Cytoskeleton organisation > microtubular network > microtubule Tubulin heterodimer formation > gamma-Tubulin Ring Complex (gamma-TuRC) > gamma tubulin component TUG1 (1); Cytoskeleton organisation > microtubular network > microtubule Tubulin heterodimer formation > gamma-Tubulin Ring Complex (gamma-TuRC) > component GCP2 (1); Cytoskeleton organisation > microtubular network > microtubule Tubulin heterodimer formation > gamma-Tubulin Ring Complex (gamma-TuRC) > component GCP3 (2); Cytoskeleton organisation > microtubular network > microtubule Tubulin heterodimer formation > gamma-Tubulin Ring Complex (gamma-TuRC) > component GCP4 (1); Cytoskeleton organisation > microtubular network > microtubule Tubulin heterodimer formation > gamma-Tubulin Ring Complex (gamma-TuRC) > component GCP5 (1); Cytoskeleton organisation > microtubular network > microtubule Tubulin heterodimer formation > gamma-Tubulin Ring Complex (gamma-TuRC) > component GCP6 (1); Cytoskeleton organisation > microtubular network > microtubule Tubulin heterodimer formation > gamma-Tubulin Ring Complex (gamma-TuRC) > regulatory component GCP-WD/NEDD1 (1)
